Organism: Chlamydomonas reinhardtii
Source: MapMan bin assignment (MapMan 3, JGI v5.5)

Genes assigned to this bin (1):
- CHLRE_17g706850v5 (uncharacterized protein)

MapMan bin: transport > misc;protein > degradation > serine protease
Parent bin: transport > misc;protein > degradation
